Organism: Miscanthus sinensis
Source: MapMan bin assignment (PLAZA 5.0)

Genes assigned to this bin (3):
- Misin07G125900
- Misin11G231600
- Misin12G245400

MapMan bin: RNA biosynthesis > DNA-dependent RNA polymerase (Pol) complexes > Pol IV catalytic components > subunit 2
Identifier: 15.1.4.2
Parent bin: RNA biosynthesis > DNA-dependent RNA polymerase (Pol) complexes > Pol IV catalytic components
